pyrimidine deoxyribonucleosides salvage

Organism: Chlamydomonas reinhardtii
Source: ChlamyCyc 9.0 (computationally predicted pathway/genome database)

Reactions in order:
1. H+ + H2O + 2'-deoxycytidine => 2'-deoxyuridine + ammonium (EC 3.5.4.5; CYTIDEAM-RXN)
   enzyme: deoxycytidine deaminase, encoded by Cre13.g570550; evidence: computational
2. 2'-deoxyuridine + ATP => H+ + dUMP + ADP (EC 2.7.1.145, 2.7.1.21; DURIDKI-RXN)
   no enzyme is linked to this step in the database
3. a 5,10-methylenetetrahydrofolate + dUMP => dTMP + a 7,8-dihydrofolate (EC 2.1.1.45; THYMIDYLATESYN-RXN)
   enzyme: thymidylate synthase, encoded by Cre17.g715900; evidence: computational
4. thymidine + ATP => H+ + dTMP + ADP (EC 2.7.1.145, 2.7.1.21; THYKI-RXN)
   enzyme: thymidine kinase, encoded by Cre03.g192600; evidence: computational
5. 2'-deoxycytidine + a nucleoside triphosphate => dCMP + a nucleoside diphosphate + H+ (EC 2.7.1.74; DEOXYCYTIDINE-KINASE-RXN)
   enzyme: 2'-deoxycytidine kinase, encoded by Cre02.g095350; evidence: computational
   follows step 1

Genes (4): Cre13.g570550, Cre17.g715900, Cre03.g192600, Cre02.g095350

Identifier: PWY-7199
Pathway class: Pyrimidine Nucleotide Salvage
Part of: superpathway of pyrimidine deoxyribonucleoside salvage
Linked pathways: dTMP -> pyrimidine deoxyribonucleotide phosphorylation; dCMP -> pyrimidine deoxyribonucleotide phosphorylation; thymidine -> transport; 2'-deoxycytidine -> transport
Evidence: computational

Summary:
Supporting evidence for this pathway in Chlamydomonas reinhardtii: This pathway is on the list of Accept-If-Predicted Pathways (AIPP) generated for the COMET project, which includes pathways that are present widely throughout the plant kingdom. The AIPP list contains pathways that are automatically accepted if they are predicted for any plant species database. However, AIPP pathways are not automatically imported into databases if they are not predicted by the Pathologic program.

Summary from MetaCyc:

General Background

Deoxyribonucleotides are synthesised de novo at the diphosphate level through reduction of the 2’-hydroxyl group of the corresponding ribonucleotides (see pyrimidine deoxyribonucleotides de novo biosynthesis I). This reduction is mediated by the key enzyme ribonucleoside-diphosphate reductase.

The de novo synthesis of ribonucleotides is very expensive, and organisms have adapted to salvage potential precursors from their environment. Since nucleotides can not be imported into the cell due to the negative charge of the phosphate groups, salvage is limited to free bases and nucleosides. 

Salvage is very important for many types of organisms and cells. It has been shown that in quiescent or terminally differentiated mammalian cells, resting in the G0 phase, ribonucleotide reductase is not produced due to a block during transcription and the cells rely on salvage for deoxyribonucleotides for DNA repair [PMID 3044582, 1696835]. Similarly, the salvage pathway is the sole provider of deoxyribonucleotides to be used in DNA repair or mitochondrial DNA replication in G1 cells. Studies with the plant Arabidopsis thaliana showed that uracil salvage is necessary for early development [PMID 19563437] and that uridine salvage plays a crucial role in photoassimilate allocation and partioning [PMID 21828290].

The deoxyribonucleosides enter through the cell membrane by facilitated diffusion via a low affinity, high capacity, non-concentrative nucleoside carrier protein with a wide specificity, possessed by almost all animal cells [PMID 3048401]. The next step in the salvage pathway is the phosphorylation of the nucleosides to monophosphates. Once phosphorylation occurs, the nucleotides are trapped intracellularly due to their negative charge.

About This Pathway

Deoxyribonucleoside kinases salvage deoxyribonucleosides by phosphorylating them at the 5' position. The key enzymes in the salvage of pyrimidine deoxyribonucleosides are thymidine kinase (EC 2.7.1.21) (which also phosphorylates deoxyuridine) and deoxycytidine kinase (EC 2.7.1.74). This salvage pathway is well characterized in bacteria [PMID 402352], mammals [PMID 7494863], and plants [PMID 22897443].

Mammalian cells contain both of these kinases. In humans deoxycytidine kinase is encoded by the HS08100 gene, while two isozymes, encoded by HS09657 and HS09420, catalyze thymidine kinase activity [PMID 6281270, 8380161].

Arabidopsis thaliana posseses two thymidine kinase genes (AT3G07800 and AT5G23070), and a broad substrate range deoxynucleoside kinase encoded by a single AT1G72040 gene that can phosphorylate both 2'-deoxyuridine and 2'-deoxycytidine [PMID 22897443].

Most eubacteria also employ this salvage pathway. However, some organisms, including Escherichia coli and Salmonella enterica, lack the enzyme that phosphorylates deoxycytidine. The yeast Saccharomyces cerevisiae does not have any deoxyribonucleoside kinases, and thus does not possess this pathway.

In addition to these two kinases, the pathway also shows how 2'-deoxycytidine can be salvaged for the synthesis of deoxythymidine nucleotides. This is enabled by deamination to 2'-deoxyuridine, followed by phosphorylation by thymidine kinase to form dUMP. The latter can be converted directly to dTMP by the action of thymidylate synthase (EC 2.1.1.45).
